Organism: Kaistella treverensis. Proteins placed by automatic annotation (unreviewed entries).

Other members. Genes: SAMN05421638_0930 (A0A1I3KPH1)

Pathway: dimethylallyl diphosphate biosynthesis (isoprenoid biosynthesis) in Kaistella treverensis.
